Pathway: Cationic antimicrobial peptide (CAMP) resistance - Staphylococcus equorum
KEGG pathway seqo01503
Organism: Staphylococcus equorum (Prokaryotes > Bacteria > Bacilli > Staphylococcus)
Genes are placed on KEGG's reference pathway by orthology. The organism may not use every step.
Only part of this genome's gene assignments is listed here.
Class: Human Diseases > Drug resistance: antimicrobial

[Interactions and regulation (reference wiring, genes placed by orthology)]
Polymyxin B (INN) activates SE1039_04870 [graS].
SE1039_06960 [dltD] binds SE1039_06940 [dltB].
SE1039_10430 [aur] inhibits LL-37.
SE1039_06950 [dltC] binds D-Alanine.

[Genes]
SE1039_10430: aureolysin [K01401; EC 3.4.24.29]
SE1039_14590: cell wall amidase [K01448; EC 3.5.1.28]
SE1039_06930: D-alanine--poly(phosphoribitol) ligase [K03367; EC 6.1.1.13]
SE1039_06940: D-alanyl transfer protein DltB [K03739]
SE1039_06960: D-alanyl-lipoteichoic acid biosynthesis protein DltD [K03740]
SE1039_07770: serine protease [K04771; EC 3.4.21.107]
SE1039_15510: serine protease [K04771; EC 3.4.21.107]
SE1039_06950: D-alanine--poly(phosphoribitol) ligase [K14188; EC 6.1.1.13]
SE1039_11890: phosphatidylglycerol lysyltransferase [K14205; EC 2.3.2.3]
SE1039_04870: sensor histidine kinase [K19077; EC 2.7.13.3]

[Modules complete in this genome]
Cationic antimicrobial peptide (CAMP) resistance, dltABCD operon (M00725)
Cationic antimicrobial peptide (CAMP) resistance, lysyl-phosphatidylglycerol (L-PG) synthase MprF (M00726)
